Pathway: Amino sugar and nucleotide sugar metabolism - Phytobacter diazotrophicus
KEGG pathway pdz00520
Organism: Phytobacter diazotrophicus (Prokaryotes > Bacteria > Enterobacteria > Phytobacter)
Derived from the reference map by orthology, which does not show that the pathway is active here.
Class: Metabolism > Glycan biosynthesis and metabolism

[UDP-MurNAc biosynthesis, Fru-6P => UDP-MurNAc (module M00995, complete in this genome)]
1) D-Fructose 6-phosphate => D-Glucosamine 6-phosphate. L-Glutamine + D-Fructose 6-phosphate <=> L-Glutamate + D-Glucosamine 6-phosphate (R00768, EC 2.6.1.16). Catalysed by glutamine---fructose-6-phosphate transaminase (isomerizing): glmS (HHA33_02165).
2) D-Glucosamine 6-phosphate <=> alpha-D-Glucosamine 1-phosphate. alpha-D-Glucosamine 1-phosphate <=> D-Glucosamine 6-phosphate (R02060, EC 5.4.2.10). Catalysed by phosphoglucosamine mutase: glmM (HHA33_05225).
3) alpha-D-Glucosamine 1-phosphate => N-Acetyl-alpha-D-glucosamine 1-phosphate. Acetyl-CoA + alpha-D-Glucosamine 1-phosphate <=> CoA + N-Acetyl-alpha-D-glucosamine 1-phosphate (R05332, EC 2.3.1.157). Catalysed by bifunctional UDP-N-acetylglucosamine pyrophosphorylase / glucosamine-1-phosphate N-acetyltransferase: glmU (HHA33_02160).
4) N-Acetyl-alpha-D-glucosamine 1-phosphate => UDP-N-acetyl-alpha-D-glucosamine. UTP + N-Acetyl-alpha-D-glucosamine 1-phosphate <=> Diphosphate + UDP-N-acetyl-alpha-D-glucosamine (R00416, EC 2.7.7.23). Catalysed by bifunctional UDP-N-acetylglucosamine pyrophosphorylase / glucosamine-1-phosphate N-acetyltransferase: glmU.
5) UDP-N-acetyl-alpha-D-glucosamine => UDP-N-acetyl-3-(1-carboxyvinyl)-D-glucosamine. Phosphoenolpyruvate + UDP-N-acetyl-alpha-D-glucosamine <=> UDP-N-acetyl-3-(1-carboxyvinyl)-D-glucosamine + Orthophosphate (R00660, EC 2.5.1.7). Catalysed by UDP-N-acetylglucosamine 1-carboxyvinyltransferase: murA (HHA33_05160).
6) UDP-N-acetyl-3-(1-carboxyvinyl)-D-glucosamine => UDP-N-acetylmuramate. UDP-N-acetylmuramate + NAD+ <=> UDP-N-acetyl-3-(1-carboxyvinyl)-D-glucosamine + NADH + H+ (R03191, EC 1.3.1.98). Catalysed by UDP-N-acetylmuramate dehydrogenase: murB (HHA33_00910). Alternatively: UDP-N-acetylmuramate + NADP+ <=> UDP-N-acetyl-3-(1-carboxyvinyl)-D-glucosamine + NADPH + H+ (R03192, EC 1.3.1.98). Catalysed by UDP-N-acetylmuramate dehydrogenase: murB.

[UDP-Glc biosynthesis, Glc => UDP-Glc (module M00549, complete in this genome)]
1) alpha-D-Glucose => alpha-D-Glucose 6-phosphate. ATP + alpha-D-Glucose <=> ADP + alpha-D-Glucose 6-phosphate (R01786, EC 2.7.1.2). Catalysed by glucokinase: glk (HHA33_09410).
2) alpha-D-Glucose 6-phosphate <=> D-Glucose 1-phosphate. D-Glucose 1-phosphate <=> alpha-D-Glucose 6-phosphate (R00959, EC 5.4.2.2). Catalysed by phosphoglucomutase: pgm (HHA33_20245).
3) D-Glucose 1-phosphate <=> UDP-glucose. UTP + D-Glucose 1-phosphate <=> Diphosphate + UDP-glucose (R00289, EC 2.7.7.9). Catalysed by UTP--glucose-1-phosphate uridylyltransferase: galU (HHA33_06985), galF (HHA33_11010), galU (HHA33_16250).

[GDP-Man biosynthesis, Fru-6P => GDP-Man (module M01000, complete in this genome)]
1) D-Fructose 6-phosphate <=> D-Mannose 6-phosphate. D-Mannose 6-phosphate <=> D-Fructose 6-phosphate (R00772, EC 5.3.1.8). Catalysed by mannose-6-phosphate isomerase: manA (HHA33_09580), manA (HHA33_13320).
2) D-Mannose 6-phosphate <=> D-Mannose 1-phosphate (R01818, EC 5.4.2.8). Catalysed by phosphomannomutase: cpsG (HHA33_10980).
3) D-Mannose 1-phosphate <=> GDP-mannose. GTP + D-Mannose 1-phosphate <=> Diphosphate + GDP-mannose (R00885, EC 2.7.7.13). Catalysed by mannose-1-phosphate guanylyltransferase: cpsB (HHA33_10975).

[UDP-Gal biosynthesis, Gal => UDP-Gal (module M00554, complete in this genome)]
1) alpha-D-Galactose => alpha-D-Galactose 1-phosphate. ATP + alpha-D-Galactose <=> ADP + alpha-D-Galactose 1-phosphate (R01092, EC 2.7.1.6). Catalysed by galactokinase: galK (HHA33_13725), galK (HHA33_19995).
2) alpha-D-Galactose 1-phosphate <=> UDP-alpha-D-galactose. UDP-glucose + alpha-D-Galactose 1-phosphate <=> D-Glucose 1-phosphate + UDP-alpha-D-galactose (R00955, EC 2.7.7.12). Catalysed by UDPglucose--hexose-1-phosphate uridylyltransferase: galT (HHA33_13730), galT (HHA33_19990).

[UDP-GlcA/GalA biosynthesis, UDP-Glc => UDP-GlcA => UDP-GalA (module M00999, complete in this genome)]
1) UDP-glucose => UDP-glucuronate. UDP-glucose + H2O + 2 NAD+ <=> UDP-glucuronate + 2 NADH + 2 H+ (R00286, EC 1.1.1.22). Catalysed by UDPglucose 6-dehydrogenase: ugd (HHA33_11075).
2) UDP-glucuronate <=> UDP-D-galacturonate (R01385, EC 5.1.3.6). Catalysed by UDP-glucuronate 4-epimerase: HHA33_11080.

[Further reactions]
1,6-Anhydro-N-acetyl-beta-muramate => N-Acetylmuramic acid 6-phosphate. ATP + 1,6-Anhydro-N-acetyl-beta-muramate + H2O <=> ADP + N-Acetylmuramic acid 6-phosphate (R12755, EC 2.7.1.170). Catalysed by anhydro-N-acetylmuramic acid kinase: anmK (HHA33_13215).
N-Acetyl-D-glucosamine => N-Acetyl-D-glucosamine 6-phosphate. ATP + N-Acetyl-D-glucosamine <=> ADP + N-Acetyl-D-glucosamine 6-phosphate (R01201, EC 2.7.1.59). Catalysed by N-acetylglucosamine kinase: nagK (HHA33_12325).
UDP-glucose <=> UDP-alpha-D-galactose (R00291, EC 5.1.3.2). Catalysed by UDP-glucose 4-epimerase: galE (HHA33_19985).
D-Glucosamine 6-phosphate => D-Fructose 6-phosphate. D-Glucosamine 6-phosphate + H2O <=> D-Fructose 6-phosphate + Ammonia (R00765, EC 3.5.99.6). Catalysed by glucosamine-6-phosphate deaminase: nagB (HHA33_01530), nagB (HHA33_20295).
UDP-N-acetyl-alpha-D-glucosamine <=> UDP-N-acetyl-D-mannosamine (R00420, EC 5.1.3.14). Catalysed by UDP-N-acetylglucosamine 2-epimerase (non-hydrolysing): wecB (HHA33_01250).
N-Acetyl-D-mannosamine => N-Acetyl-D-mannosamine 6-phosphate. ATP + N-Acetyl-D-mannosamine <=> ADP + N-Acetyl-D-mannosamine 6-phosphate (R02705, EC 2.7.1.60). Catalysed by N-acylmannosamine kinase: HHA33_05035.
N-Acetyl-D-mannosamine 6-phosphate <=> N-Acetyl-D-glucosamine 6-phosphate. N-Acetyl-D-glucosamine 6-phosphate <=> N-Acetyl-D-mannosamine 6-phosphate (R02087, EC 5.1.3.9). Catalysed by N-acylglucosamine-6-phosphate 2-epimerase: HHA33_05030.
N-Acetyl-D-glucosamine 6-phosphate => D-Glucosamine 6-phosphate. N-Acetyl-D-glucosamine 6-phosphate + H2O <=> D-Glucosamine 6-phosphate + Acetate (R02059, EC 3.5.1.25). Catalysed by N-acetylglucosamine-6-phosphate deacetylase: nagA (HHA33_01535), nagA (HHA33_20300).
N-Acetyl-D-glucosamine => N-Acetyl-D-glucosamine 6-phosphate. Protein N(pi)-phospho-L-histidine + N-Acetyl-D-glucosamine <=> Protein histidine + N-Acetyl-D-glucosamine 6-phosphate (R05199, EC 2.7.1.193). Catalysed by sugar PTS system EIIA component: crr (HHA33_09275); N-acetylglucosamine PTS system EIICBA or EIICB component: HHA33_20290.
Chitobiose => N-Acetyl-D-glucosamine. Chitobiose + H2O <=> 2 N-Acetyl-D-glucosamine (R00022, EC 3.2.1.52). Catalysed by beta-N-acetylhexosaminidase: nagZ (HHA33_12265).
N-Acetylmuramic acid 6-phosphate <=> N-Acetyl-D-glucosamine 6-phosphate. (R)-Lactate + N-Acetyl-D-glucosamine 6-phosphate <=> N-Acetylmuramic acid 6-phosphate + H2O (R08555, EC 4.2.1.126). Catalysed by N-acetylmuramic acid 6-phosphate etherase: murQ (HHA33_08430), HHA33_17045.
N-Acetylmuramate => N-Acetylmuramic acid 6-phosphate. N-Acetylmuramate + Protein N(pi)-phospho-L-histidine <=> N-Acetylmuramic acid 6-phosphate + Protein histidine (R08559, EC 2.7.1.192). Catalysed by sugar PTS system EIIA component: crr.
alpha-D-Glucose 6-phosphate <=> beta-D-Fructose 6-phosphate (R02740, EC 5.3.1.9). Catalysed by glucose-6-phosphate isomerase: pgi (HHA33_00550).
alpha-D-Glucose 6-phosphate <=> D-Fructose 6-phosphate (R13199, EC 5.3.1.9). Catalysed by glucose-6-phosphate isomerase: pgi.
D-Glucose 1-phosphate <=> ADP-glucose. ATP + D-Glucose 1-phosphate <=> Diphosphate + ADP-glucose (R00948, EC 2.7.7.27). Catalysed by glucose-1-phosphate adenylyltransferase: glgC (HHA33_04055).
D-Glucose 1-phosphate => dTDP-glucose. dTTP + D-Glucose 1-phosphate <=> Diphosphate + dTDP-glucose (R02328, EC 2.7.7.24). Catalysed by glucose-1-phosphate thymidylyltransferase: rfbA (HHA33_11020).
1,4-beta-D-Xylan => D-Xylose. D-Xylose + 1,4-beta-D-Xylan <=> 1,4-beta-D-Xylan + H2O (R01433, EC 3.2.1.37). Catalysed by xylan 1,4-beta-xylosidase: HHA33_07595, HHA33_24895.
D-Mannose => D-Mannose 6-phosphate. Protein N(pi)-phospho-L-histidine + D-Mannose <=> Protein histidine + D-Mannose 6-phosphate (R02630, EC 2.7.1.191). Catalysed by mannose PTS system EIIAB component: manX (HHA33_17970); mannose PTS system EIIC component: manY (HHA33_17975); mannose PTS system EIID component: HHA33_17980.
D-Fructose => D-Fructose 6-phosphate. ATP + D-Fructose <=> ADP + D-Fructose 6-phosphate (R00760, EC 2.7.1.4). Catalysed by fructokinase: HHA33_02660, HHA33_06250, HHA33_09540, mak (HHA33_22405).
D-Glucose => alpha-D-Glucose 6-phosphate. Protein N(pi)-phospho-L-histidine + D-Glucose <=> Protein histidine + alpha-D-Glucose 6-phosphate (R02738, EC 2.7.1.199). Catalysed by sugar PTS system EIIA component: crr; glucose PTS system EIICB or EIICBA component: ptsG (HHA33_12235); maltose/glucose PTS system EIICB component: HHA33_08615; glucose PTS system EIICBA or EIICB component: HHA33_21675.

[Modules complete in this genome]
UDP-Glc biosynthesis, Glc => UDP-Glc (M00549)
UDP-Gal biosynthesis, Gal => UDP-Gal (M00554)
UDP-GlcNAc biosynthesis, prokaryotes, Fru-6P => UDP-GlcNAc (M00909)
UDP-MurNAc biosynthesis, Fru-6P => UDP-MurNAc (M00995)
UDP-GlcA/GalA biosynthesis, UDP-Glc => UDP-GlcA => UDP-GalA (M00999)
GDP-Man biosynthesis, Fru-6P => GDP-Man (M01000)
